Propanoate metabolism - Serratia fonticola GS2
KEGG pathway sfg00640
Organism: Serratia fonticola GS2 (Prokaryotes > Bacteria > Enterobacteria > Serratia)
Derived from the reference map by orthology, which does not show that the pathway is active here.
Class: Metabolism > Carbohydrate metabolism

Reactions
- Propenoyl-CoA <=> 3-Hydroxypropionyl-CoA. 3-Hydroxypropionyl-CoA <=> Propenoyl-CoA + H2O (R03045, EC 4.2.1.17). Catalysed by enoyl-CoA hydratase: AV650_19965; 3-hydroxyacyl-CoA dehydrogenase / enoyl-CoA hydratase / 3-hydroxybutyryl-CoA epimerase: fadJ (AV650_21920); 3-hydroxyacyl-CoA dehydrogenase / enoyl-CoA hydratase / 3-hydroxybutyryl-CoA epimerase / enoyl-CoA isomerase: fadB (AV650_01220).
- 3-Oxopropanoate => Acetyl-CoA. 3-Oxopropanoate + CoA + NAD+ <=> Acetyl-CoA + CO2 + NADH + H+ (R00705, EC 1.2.1.18, 1.2.1.27). Catalysed by malonate-semialdehyde dehydrogenase (acetylating) / methylmalonate-semialdehyde dehydrogenase: AV650_04460.
- 3-Oxopropanoate => Acetyl-CoA. 3-Oxopropanoate + CoA + NADP+ <=> Acetyl-CoA + CO2 + NADPH + H+ (R00706, EC 1.2.1.18). Catalysed by malonate-semialdehyde dehydrogenase (acetylating) / methylmalonate-semialdehyde dehydrogenase: AV650_04460.
- (Z)-But-2-ene-1,2,3-tricarboxylate <=> (2S,3R)-3-Hydroxybutane-1,2,3-tricarboxylate. (2S,3R)-3-Hydroxybutane-1,2,3-tricarboxylate <=> (Z)-But-2-ene-1,2,3-tricarboxylate + H2O (R04425, EC 4.2.1.99). Catalysed by aconitate hydratase 2 / 2-methylisocitrate dehydratase: AV650_25605.
- Propanoyl-CoA <=> Propionyladenylate. Propionyladenylate + CoA <=> AMP + Propanoyl-CoA (R00926, EC 6.2.1.1). Catalysed by acetyl-CoA synthetase: AV650_05300.
- Propionyladenylate <=> Propanoate. ATP + Propanoate <=> Diphosphate + Propionyladenylate (R01354, EC 6.2.1.1). Catalysed by acetyl-CoA synthetase: AV650_05300.
- Propanoyl phosphate <=> Propanoyl-CoA. Propanoyl-CoA + Orthophosphate <=> Propanoyl phosphate + CoA (R00921, EC 2.3.1.8). Catalysed by phosphate acetyltransferase: AV650_21370; putative phosphotransacetylase: AV650_06340.
- 2-Oxobutanoate <=> Propanoyl-CoA. 2-Oxobutanoate + CoA <=> Propanoyl-CoA + Formate (R06987, EC 2.3.1.54). Catalysed by formate C-acetyltransferase: AV650_13240.
- Enzyme N6-(dihydrolipoyl)lysine => Enzyme N6-(lipoyl)lysine. Enzyme N6-(dihydrolipoyl)lysine + NAD+ <=> Enzyme N6-(lipoyl)lysine + NADH + H+ (R07618, EC 1.8.1.4). Catalysed by dihydrolipoyl dehydrogenase: AV650_04035, AV650_25610.
- Propanoate <=> Propanoyl phosphate. ATP + Propanoate <=> ADP + Propanoyl phosphate (R01353, EC 2.7.2.1). Catalysed by acetate kinase: AV650_21365.
- Propenoyl-CoA => Propanoyl-CoA. Propanoyl-CoA + NADP+ <=> Propenoyl-CoA + NADPH + H+ (R00919, EC 1.3.1.-). Catalysed by acrylyl-CoA reductase (NADPH): AV650_00535, AV650_27375.
- beta-Alanine <=> 3-Oxopropanoate. beta-Alanine + 2-Oxoglutarate <=> 3-Oxopropanoate + L-Glutamate (R00908, EC 2.6.1.19). Catalysed by 4-aminobutyrate aminotransferase: AV650_26795.
- Acetyl-CoA => Malonyl-CoA. ATP + Acetyl-CoA + HCO3- <=> ADP + Orthophosphate + Malonyl-CoA (R00742, EC 6.4.1.2). Catalysed by acetyl-CoA carboxylase, biotin carboxylase subunit: AV650_00560, AV650_27400; acetyl-CoA carboxylase carboxyl transferase subunit alpha: AV650_24425; acetyl-CoA carboxylase carboxyl transferase subunit beta: AV650_21705; acetyl-CoA carboxylase biotin carboxyl carrier protein: AV650_00555, AV650_27395.
- (S)-Methylmalonate semialdehyde => Propanoyl-CoA. (S)-Methylmalonate semialdehyde + CoA + NAD+ <=> Propanoyl-CoA + CO2 + NADH + H+ (R00935, EC 1.2.1.27). Catalysed by malonate-semialdehyde dehydrogenase (acetylating) / methylmalonate-semialdehyde dehydrogenase: AV650_04460.
- Succinate <=> Succinyl-CoA. ATP + Succinate + CoA <=> ADP + Orthophosphate + Succinyl-CoA (R00405, EC 6.2.1.5). Catalysed by succinyl-CoA synthetase alpha subunit: AV650_11270; succinyl-CoA synthetase beta subunit: sucC (AV650_11265).
- Glycerone phosphate => Methylglyoxal. Glycerone phosphate <=> Methylglyoxal + Orthophosphate (R01016, EC 4.2.3.3). Catalysed by methylglyoxal synthase: AV650_13530.
- Methylglyoxal => Hydroxyacetone. Methylglyoxal + NADPH + H+ <=> Hydroxyacetone + NADP+ (R02528, EC 1.1.1.-). Catalysed by NADP-dependent alcohol dehydrogenase: AV650_26225.
- Hydroxyacetone => Propane-1,2-diol. Propane-1,2-diol + NAD+ <=> Hydroxyacetone + NADH + H+ (R10717, EC 1.1.1.6). Catalysed by glycerol dehydrogenase: gldA (AV650_26365).
- (S)-Lactaldehyde <=> Methylglyoxal. (S)-Lactaldehyde + NAD+ <=> Methylglyoxal + NADH + H+ (R10715, EC 1.1.1.6). Catalysed by glycerol dehydrogenase: gldA.
